Pathway: Hippo signaling pathway - fly - Helicoverpa armigera (cotton bollworm)
KEGG pathway haw04391
Organism: Helicoverpa armigera (cotton bollworm) (Eukaryotes > Animals > Insects > Lepidoptera)
Genes are placed on KEGG's reference pathway by orthology. The organism may not use every step.
Class: Environmental Information Processing > Signal transduction

[Interactions and regulation (reference wiring, genes placed by orthology)]
* fj inhibits ds.
* ds binds ft.
* ft indirectly inhibits dachs.
* ft activates ex.
* dachs inhibits wts.
* wts inhibits yki by phosphorylation.
* ex binds Mer.
* ex activates hpo.
* Mer binds kibra.
* Mer activates sav.
* kibra activates sav.
* hpo activates wts and mats by phosphorylation.
* ed binds ed.
* ed binds A1 group (A1, A3, A2, 110378449 [ACTB_G1], 135116671 [ACTB_G1]).
* A1 group indirectly inhibits wts.
* dco activates ft by phosphorylation.
* lft activates ft.
* 110377893 [LLGL]/135116632 [LLGL] inhibits aPKC.
* egr activates wgn.
* wgn indirectly activates bsk.
* bsk indirectly inhibits wts.
* Gug binds ft.
* app indirectly activates dachs.
* fj activates ft.
* The complex of yki + scalloped induces expression of Cyce, Myc, ex, kibra, fj, crb, dally, wg, vn and 110377910 [KRN].
* crb binds crb.
* crb activates ex.
* jub inhibits sav and wts.
* 110377893 [LLGL]/135116632 [LLGL] indirectly inhibits yki.
* The complex of hth + yki induces expression of Myc.

[Genes]
* dally (110383742): dally [K02306]
* wg (110371067): wingless-type MMTV integration site family, member 1 [K03209]
* 110374283: serine\/threonine-protein phosphatase PP2A 65 kDa regulatory subunit [K03456]
* 126056437: serine\/threonine-protein phosphatase PP2A 65 kDa regulatory subunit [K03456]
* baz (110369896): partitioning defective protein 3 [K04237]
* tws (110373602): serine\/threonine-protein phosphatase 2A 55 kDa regulatory subunit B alpha isoform isoform X1 [K04354]
* Myc (110373683): myc proto-oncogene protein [K04377]
* mts (110380514): serine\/threonine-protein phosphatase 2A catalytic subunit beta isoform [K04382; EC 3.1.3.16]
* hpo (110381233): serine/threonine kinase 3 [K04412]
* bsk (110380242): mitogen-activated protein kinase 8/9/10 (c-Jun N-terminal kinase) [K04440; EC 2.7.11.24]
* Mad (110382855): mothers against decapentaplegic homolog 1 [K04676]
* Gug (110383733): arginine-glutamic acid dipeptide repeats protein [K05628]
* A1 (110378032): actin, muscle [K05692]
* 110378449: actin-A3b, cytoplasmic [K05692]
* A3 (110378454): actin, cytoplasmic A3a [K05692]
* A2 (110380876): actin, muscle-type A2 [K05692]
* 135116671: actin-5C [K05692]
* aPKC (110376688): atypical protein kinase C iota type [K06069; EC 2.7.11.13]
* sdt (126055349): MAGUK p55 subfamily member 5 [K06091]
* par-6 (110376607): partitioning defective protein 6 [K06093]
* 110377893: lethal(2) giant larvae protein [K06094]
* 135116632: lethal(2) giant larvae protein homolog 1-like [K06094]
* 110377352: patj homolog [K06095]
* Cyce (110381830): G1\/S-specific cyclin-E [K06626]
* 14-3-3epsilon (110371684): 14-3-3 protein epsilon [K06630]
* mats (110381549): MOB kinase activator 1 [K06685]
* wts (110375348): serine/threonine-protein kinase LATS1/2 [K08791; EC 2.7.11.1]
* dco (110377122): casein kinase I [K08960; EC 2.7.11.1]
* scalloped (110371780): transcriptional enhancer factor TEF-1 isoform X1 [K09448]
* dlg1 (110370755): disks large 1 tumor suppressor protein isoform X5 [K12076]
* 110383987: disks large homolog 2 isoform X1 [K12076]
* scrib (110380555): protein scribble [K16175]
* 14-3-3zeta (110380469): 14-3-3 protein zeta isoform X1 [K16197]
* ds (110382529): protocadherin-16/23 [K16507]
* ft (110371604): protocadherin Fat 4 [K16669]
* hth (110379250): homeobox protein homothorax isoform X1 [K16672]
* lft (110372947): LIX1-like protein [K16673]
* fj (110381917): four-jointed box protein 1 [K16674]
* app (135116790): palmitoyltransferase ZDHHC14/18 [K16675; EC 2.3.1.225]
* dachs (110375990): dachs [K16677]
* egr (110372910): eiger [K16678]
* wgn (110371782): wengen [K16679]
* ed (110384339): hemicentin-2 isoform X2 [K16680]
* crb (110374631): protein crumbs [K16681]
* jub (110373111): LIM domain-containing protein jub [K16682]
* ex (110370719): protein expanded [K16683]
* Mer (110382678): moesin/ezrin/radixin homolog 2 isoform X2 [K16684]
* kibra (110382651): protein KIBRA [K16685]
* sav (110373474): scaffold protein salvador [K16686]
* yki (110378927): transcriptional coactivator YAP1 [K16687]
* vn (135116748): protein vein [K16690]
* 110377910: keren [K16691]
* Dlg5 (110376739): discs large protein 5 [K24050]
